# Limonene and pinene degradation - Rhodococcus oxybenzonivorans
KEGG pathway roz00903
Organism: Rhodococcus oxybenzonivorans (Prokaryotes > Bacteria > Actinomycetota > Rhodococcus)
Genes are placed on KEGG's reference pathway by orthology. The organism may not use every step.
Only part of this genome's gene assignments is listed here.
Class: Metabolism > Metabolism of terpenoids and polyketides

[Reactions]
* (3S,6R)-6-Isopropenyl-3-methyl-2-oxo-oxepanone => (5R)-6-Hydroxy-5-isopropenyl-2-methylhexanoate. (3S,6R)-6-Isopropenyl-3-methyl-2-oxo-oxepanone + H2O <=> (5R)-6-Hydroxy-5-isopropenyl-2-methylhexanoate (R06391, EC 3.1.1.83). Catalysed by epsilon-lactone hydrolase: CBI38_25685.
* (4R,7R)-4-Isopropenyl-7-methyl-2-oxo-oxepanone => (3R)-6-Hydroxy-3-isopropenyl-heptanoate. (4R,7R)-4-Isopropenyl-7-methyl-2-oxo-oxepanone + H2O <=> (3R)-6-Hydroxy-3-isopropenyl-heptanoate (R06390, EC 3.1.1.83). Catalysed by epsilon-lactone hydrolase: CBI38_25685.
* Perillyl aldehyde => Perillic acid. Perillyl aldehyde + H2O + NAD+ <=> Perillic acid + NADH + H+ (R06366, EC 1.2.1.3). Catalysed by aldehyde dehydrogenase (NAD+): CBI38_01050, CBI38_04880, CBI38_05425, CBI38_05490, CBI38_05600, CBI38_09085, CBI38_16315, CBI38_16405, CBI38_16550, CBI38_16585, CBI38_25405, CBI38_25695, CBI38_26420, CBI38_28160, CBI38_32210, CBI38_37030.
* (3S,6S)-6-Isopropenyl-3-methyl-2-oxo-oxepanone => (5S)-6-Hydroxy-5-isopropenyl-2-methylhexanoate. (3S,6S)-6-Isopropenyl-3-methyl-2-oxo-oxepanone + H2O <=> (5S)-6-Hydroxy-5-isopropenyl-2-methylhexanoate (R06393, EC 3.1.1.83). Catalysed by epsilon-lactone hydrolase: CBI38_25685.
* (4S,7R)-4-Isopropenyl-7-methyl-2-oxo-oxepanone => (3S)-6-Hydroxy-3-isopropenyl-heptanoate. (4S,7R)-4-Isopropenyl-7-methyl-2-oxo-oxepanone + H2O <=> (3S)-6-Hydroxy-3-isopropenyl-heptanoate (R06392, EC 3.1.1.83). Catalysed by epsilon-lactone hydrolase: CBI38_25685.
* (R)-Limonene => Limonene-1,2-epoxide. (R)-Limonene + NADH + Oxygen + H+ <=> Limonene-1,2-epoxide + NAD+ + H2O (R06398, EC 1.14.13.107). Catalysed by limonene 1,2-monooxygenase: CBI38_33465.
* Limonene-1,2-epoxide => Limonene-1,2-diol. Limonene-1,2-epoxide + H2O <=> Limonene-1,2-diol (R05784, EC 3.3.2.8). Catalysed by limonene-1,2-epoxide hydrolase: CBI38_10435, CBI38_22010, CBI38_32865.
* (S)-Limonene => (4S)-Limonene-1,2-epoxide. (S)-Limonene + NADH + H+ + Oxygen <=> (4S)-Limonene-1,2-epoxide + NAD+ + H2O (R09385, EC 1.14.13.107). Catalysed by limonene 1,2-monooxygenase: CBI38_33465.
* (4S)-Limonene-1,2-epoxide => (1R,2R,4S)-Limonene-1,2-diol. (4S)-Limonene-1,2-epoxide + H2O <=> (1R,2R,4S)-Limonene-1,2-diol (R09387, EC 3.3.2.8). Catalysed by limonene-1,2-epoxide hydrolase: CBI38_10435, CBI38_22010, CBI38_32865.
* (S)-Limonene => (4S)-Limonene-1,2-epoxide. (S)-Limonene + NADPH + Oxygen + H+ <=> (4S)-Limonene-1,2-epoxide + NADP+ + H2O (R09389, EC 1.14.13.107). Catalysed by limonene 1,2-monooxygenase: CBI38_33465.
* (R)-Limonene => Limonene-1,2-epoxide. (R)-Limonene + NADPH + Oxygen + H+ <=> Limonene-1,2-epoxide + NADP+ + H2O (R09393, EC 1.14.13.107). Catalysed by limonene 1,2-monooxygenase: CBI38_33465.
